Glyoxylate and dicarboxylate metabolism - Luteolibacter sp. LG18
KEGG pathway lui00630
Organism: Luteolibacter sp. LG18 (Prokaryotes > Bacteria > Verrucomicrobiota > Luteolibacter)
Genes are placed on KEGG's reference pathway by orthology. The organism may not use every step.
Class: Metabolism > Carbohydrate metabolism

## Glyoxylate cycle (module M00012, partly present)
1. Acetyl-CoA + Oxaloacetate <=> Citrate. Citrate + CoA <=> Acetyl-CoA + H2O + Oxaloacetate (R00351, EC 2.3.3.5). Catalysed by 2-methylcitrate synthase: citZ (llg_11550).
2. Citrate <=> cis-Aconitate. Citrate <=> cis-Aconitate + H2O (R01325, EC 4.2.1.3). Catalysed by aconitate hydratase A / 2-methylisocitrate dehydratase: rpfA (llg_00900).
3. cis-Aconitate <=> Isocitrate. Isocitrate <=> cis-Aconitate + H2O (R01900, EC 4.2.1.3). Catalysed by aconitate hydratase A / 2-methylisocitrate dehydratase: rpfA.
4. Isocitrate => Glyoxylate. Reaction R00479. No gene is listed for this step.
5. Acetyl-CoA + Glyoxylate => (S)-Malate. Reaction R00472 or R00473 then R10612. No gene is listed for this step.
6. (S)-Malate <=> Oxaloacetate. (S)-Malate + NAD+ <=> Oxaloacetate + NADH + H+ (R00342, EC 1.1.1.37). Catalysed by malate dehydrogenase: mdh (llg_00630).

## Further reactions
* 2-Phosphoglycolate => Glycolate. 2-Phosphoglycolate + H2O <=> Glycolate + Orthophosphate (R01334, EC 3.1.3.18). Catalysed by phosphoglycolate phosphatase: llg_21200.
* Glycolate + Oxygen <=> Glyoxylate + Hydrogen peroxide (R00475, EC 1.1.3.15). Catalysed by glycolate dehydrogenase FAD-linked subunit: glcD-1 (llg_13070).
* Hydrogen peroxide => Oxygen. 2 Hydrogen peroxide <=> Oxygen + 2 H2O (R00009, EC 1.11.1.6). Catalysed by catalase: llg_12040.
* Glycine => L-Serine. 5,10-Methylenetetrahydrofolate + Glycine + H2O <=> Tetrahydrofolate + L-Serine (R00945, EC 2.1.2.1). Catalysed by glycine hydroxymethyltransferase: llg_19260.
* Hydroxypyruvate => D-Glycerate. D-Glycerate + NAD+ <=> Hydroxypyruvate + NADH + H+ (R01388, EC 1.1.1.29). Catalysed by glycerate dehydrogenase: hprA (llg_32090).
* Glycine => Ammonia. Glycine + Tetrahydrofolate + NAD+ <=> 5,10-Methylenetetrahydrofolate + Ammonia + CO2 + NADH + H+ (R01221, EC 1.4.1.27). Catalysed by glycine cleavage system P protein (glycine dehydrogenase): gcvP (llg_36390); dihydrolipoyl dehydrogenase: lpd (llg_12580); glycine cleavage system T protein (aminomethyltransferase): gcvT (llg_36410); glycine cleavage system H protein: gcvH (llg_36400).
* Glycolate => Glyoxylate. Glycolate + Acceptor <=> Glyoxylate + Reduced acceptor (R00476, EC 1.1.99.14). Catalysed by glycolate dehydrogenase FAD-linked subunit: glcD-1.
* Glycolate <=> Glyoxylate. Glycolate + NAD+ <=> Glyoxylate + NADH + H+ (R00717, EC 1.1.1.29). Catalysed by glycerate dehydrogenase: hprA.
* L-Glutamate => L-Glutamine. ATP + L-Glutamate + Ammonia <=> ADP + Orthophosphate + L-Glutamine (R00253, EC 6.3.1.2). Catalysed by glutamine synthetase: glnII (llg_04230).
* Hydroxypyruvate <=> 2-Hydroxy-3-oxopropanoate (R01394, EC 5.3.1.22). Catalysed by hydroxypyruvate isomerase: llg_37570.
* D-Glycerate => 2-Phospho-D-glycerate. D-Glycerate + ATP <=> 2-Phospho-D-glycerate + ADP (R08572, EC 2.7.1.165). Catalysed by glycerate 2-kinase: glxK (llg_39110).
* Acetate => Acetyl-CoA. ATP + Acetate + CoA <=> AMP + Diphosphate + Acetyl-CoA (R00235, EC 6.2.1.1). Catalysed by acetyl-CoA synthetase: acsA (llg_08860).
* 4-Hydroxy-2-oxoglutarate <=> Pyruvate + Glyoxylate (R00470, EC 4.1.3.42). Catalysed by 2-dehydro-3-deoxyphosphogluconate aldolase / (4S)-4-hydroxy-2-oxoglutarate aldolase: llg_28420, eda1 (llg_31200).
* N-Formylderivatives => Formate. 10-Formyltetrahydrofolate + H2O <=> Formate + Tetrahydrofolate (R00944, EC 3.5.1.10). Catalysed by formyltetrahydrofolate deformylase: purU (llg_29070).

## Modules complete in this genome
* Glycine cleavage system (M00621)
